Organism: Alkalibaculum bacchi. Proteins placed by automatic annotation (unreviewed entries).

Sub-pathway: D-glyceraldehyde 3-phosphate and acetaldehyde from 2-deoxy-alpha-D-ribose 1-phosphate
Step 2 of 2: deoxyribose-phosphate aldolase (EC 4.1.2.4). Genes: deoC (DES36_11088, A0A366I5K2)
  2-deoxy-D-ribose 5-phosphate = D-glyceraldehyde 3-phosphate + acetaldehyde [RHEA:12821]

Pathway: 2-deoxy-D-ribose 1-phosphate degradation (carbohydrate degradation) in Alkalibaculum bacchi.
